# Butanoate metabolism - Granulicella mallensis
KEGG pathway gma00650
Organism: Granulicella mallensis (Prokaryotes > Bacteria > Acidobacteriota > Granulicella)
Genes are placed on KEGG's reference pathway by orthology. The organism may not use every step.
Class: Metabolism > Carbohydrate metabolism

## Reactions
* Acetyl-CoA <=> Acetoacetyl-CoA. 2 Acetyl-CoA <=> CoA + Acetoacetyl-CoA (R00238, EC 2.3.1.9). Catalysed by acetyl-CoA C-acetyltransferase: AciX8_1188.
* (S)-3-Hydroxy-3-methylglutaryl-CoA => Acetoacetate + Acetyl-CoA. (S)-3-Hydroxy-3-methylglutaryl-CoA <=> Acetyl-CoA + Acetoacetate (R01360, EC 4.1.3.4). Catalysed by hydroxymethylglutaryl-CoA lyase: AciX8_3840.
* 4-Aminobutanoate <=> Succinate semialdehyde. 4-Aminobutanoate + 2-Oxoglutarate <=> Succinate semialdehyde + L-Glutamate (R01648, EC 2.6.1.19). Catalysed by 4-aminobutyrate aminotransferase: AciX8_1960.
* Acetoacetate <=> Acetoacetyl-CoA. Succinyl-CoA + Acetoacetate <=> Succinate + Acetoacetyl-CoA (R00410, EC 2.8.3.5). Catalysed by 3-oxoacid CoA-transferase subunit A: AciX8_4800; 3-oxoacid CoA-transferase subunit B: AciX8_4801.
* Succinate <=> Fumarate. Quinone + Succinate <=> Hydroquinone + Fumarate (R02164, EC 1.3.5.1). Catalysed by succinate dehydrogenase flavoprotein subunit: AciX8_1302; succinate dehydrogenase iron-sulfur subunit: AciX8_1299; succinate dehydrogenase cytochrome b subunit: AciX8_1303.
* Pyruvate => (S)-2-Acetolactate. (S)-2-Acetolactate + CO2 <=> 2 Pyruvate (R00226, EC 2.2.1.6). Catalysed by acetolactate synthase I/II/III large subunit: AciX8_1231, AciX8_2828, AciX8_3331; acetolactate synthase I/III small subunit: AciX8_1229.
* (S)-2-Acetolactate => (R)-Acetoin. (S)-2-Acetolactate <=> (R)-Acetoin + CO2 (R02948, EC 4.1.1.5). Catalysed by acetolactate decarboxylase: AciX8_2829.
* Crotonoyl-CoA <=> (S)-3-Hydroxybutanoyl-CoA. (S)-3-Hydroxybutanoyl-CoA <=> Crotonoyl-CoA + H2O (R03026, EC 4.2.1.150). Catalysed by short-chain-enoyl-CoA hydratase: AciX8_0562.
* (S)-3-Hydroxybutanoyl-CoA <=> Acetoacetyl-CoA. (S)-3-Hydroxybutanoyl-CoA + NADP+ <=> Acetoacetyl-CoA + NADPH + H+ (R01976, EC 1.1.1.157). Catalysed by 3-hydroxybutyryl-CoA dehydrogenase: AciX8_1578, AciX8_2061.
